# Multi-process regulation > phosphatidylinositol and inositol phosphate system > degradation > 5-phosphatase activities

Organism: Lupinus albus
Source: MapMan bin assignment (PLAZA 5.0)

Multi-process regulation > phosphatidylinositol and inositol phosphate system > degradation > 5-phosphatase activities > type-I inositol-polyphosphate 5-phosphatase (19):
- Lalb_Chr01g0009841
- Lalb_Chr01g0019211
- Lalb_Chr02g0142611
- Lalb_Chr03g0032451
- Lalb_Chr03g0035621
- Lalb_Chr05g0211131
- Lalb_Chr05g0220641
- Lalb_Chr06g0160691
- Lalb_Chr06g0161771
- Lalb_Chr06g0162861
- Lalb_Chr07g0185071
- Lalb_Chr07g0187871
- Lalb_Chr09g0320011
- Lalb_Chr09g0323921
- Lalb_Chr10g0094841
- Lalb_Chr12g0203701
- Lalb_Chr16g0376471
- Lalb_Chr19g0132671
- Lalb_Chr20g0113211

Multi-process regulation > phosphatidylinositol and inositol phosphate system > degradation > 5-phosphatase activities > type-II inositol-polyphosphate 5-phosphatase (2):
- Lalb_Chr02g0149511
- Lalb_Chr16g0392641

Multi-process regulation > phosphatidylinositol and inositol phosphate system > degradation > 5-phosphatase activities > type-IV inositol-polyphosphate 5-phosphatase (1):
- Lalb_Chr14g0369001

Identifier: 27.5.2.4
Parent bin: Multi-process regulation > phosphatidylinositol and inositol phosphate system > degradation
Child terms with annotated genes: Multi-process regulation > phosphatidylinositol and inositol phosphate system > degradation > 5-phosphatase activities > type-I inositol-polyphosphate 5-phosphatase (19); Multi-process regulation > phosphatidylinositol and inositol phosphate system > degradation > 5-phosphatase activities > type-II inositol-polyphosphate 5-phosphatase (2); Multi-process regulation > phosphatidylinositol and inositol phosphate system > degradation > 5-phosphatase activities > type-IV inositol-polyphosphate 5-phosphatase (1)
